# Thiamine metabolism - Dehalobacter restrictus
KEGG pathway drs00730
Organism: Dehalobacter restrictus (Prokaryotes > Bacteria > Clostridia > Dehalobacter)
Projected from a reference pathway through KEGG orthologs, so not all of it need apply to this organism.
Class: Metabolism > Metabolism of cofactors and vitamins

Thiamine salvage pathway, HMP/HET => TMP (module M00899, complete in this genome):
(1) 5-(2-Hydroxyethyl)-4-methylthiazole => 4-Methyl-5-(2-phosphooxyethyl)thiazole. ATP + 5-(2-Hydroxyethyl)-4-methylthiazole <=> ADP + 4-Methyl-5-(2-phosphooxyethyl)thiazole (R04448, EC 2.7.1.50). Catalysed by hydroxyethylthiazole kinase: DEHRE_00830.
(2) New starting compound: 4-Amino-5-hydroxymethyl-2-methylpyrimidine => 4-Amino-2-methyl-5-(phosphooxymethyl)pyrimidine. ATP + 4-Amino-5-hydroxymethyl-2-methylpyrimidine <=> ADP + 4-Amino-2-methyl-5-(phosphooxymethyl)pyrimidine (R03471, EC 2.7.1.49). Catalysed by hydroxymethylpyrimidine/phosphomethylpyrimidine kinase: DEHRE_00820.
(3) 4-Amino-2-methyl-5-(phosphooxymethyl)pyrimidine => 4-Amino-5-hydroxymethyl-2-methylpyrimidine diphosphate. ATP + 4-Amino-2-methyl-5-(phosphooxymethyl)pyrimidine <=> ADP + 4-Amino-5-hydroxymethyl-2-methylpyrimidine diphosphate (R04509, EC 2.7.4.7). Catalysed by hydroxymethylpyrimidine/phosphomethylpyrimidine kinase: DEHRE_00820.
(4) 4-Amino-5-hydroxymethyl-2-methylpyrimidine diphosphate + 4-Methyl-5-(2-phosphooxyethyl)thiazole => Thiamin monophosphate. 4-Amino-5-hydroxymethyl-2-methylpyrimidine diphosphate + 4-Methyl-5-(2-phosphooxyethyl)thiazole <=> Diphosphate + Thiamin monophosphate (R03223, EC 2.5.1.3). Catalysed by thiamine-phosphate pyrophosphorylase: DEHRE_00835.

Further reactions:
  L-Tyrosine => Iminoglycine. L-Tyrosine + S-Adenosyl-L-methionine + Reduced acceptor <=> Iminoglycine + 4-Cresol + 5'-Deoxyadenosine + L-Methionine + Acceptor (R10246, EC 4.1.99.19). Catalysed by 2-iminoacetate synthase: thiH (DEHRE_03630).
  4-Amino-5-hydroxymethyl-2-methylpyrimidine diphosphate + 2-(2-Carboxy-4-methylthiazol-5-yl)ethyl phosphate => Thiamin monophosphate. 4-Amino-5-hydroxymethyl-2-methylpyrimidine diphosphate + 2-(2-Carboxy-4-methylthiazol-5-yl)ethyl phosphate <=> Thiamin monophosphate + Diphosphate + CO2 (R10712, EC 2.5.1.3). Catalysed by thiamine-phosphate pyrophosphorylase: DEHRE_00835.
  Thiamin monophosphate => Thiamine. Thiamin monophosphate + H2O <=> Thiamine + Orthophosphate (R02135, EC 3.1.3.100). Catalysed by ribosome biogenesis GTPase / thiamine phosphate phosphatase: DEHRE_09680.
  Thiamine => Thiamin diphosphate. ATP + Thiamine <=> AMP + Thiamin diphosphate (R00619, EC 2.7.6.2). Catalysed by thiamine pyrophosphokinase: DEHRE_05165.
  Thiamin diphosphate => Thiamin monophosphate. Thiamin diphosphate + H2O <=> Thiamin monophosphate + Orthophosphate (R00615, EC 3.6.1.-). Catalysed by ribosome biogenesis GTPase / thiamine phosphate phosphatase: DEHRE_09680.
  Thiamin diphosphate => Thiamin triphosphate. Thiamin diphosphate + ADP <=> Thiamin triphosphate + AMP (R11319, EC 2.7.4.3). Catalysed by adenylate kinase: DEHRE_02645.
  D-Glyceraldehyde 3-phosphate + Pyruvate => 1-Deoxy-D-xylulose 5-phosphate. Pyruvate + D-Glyceraldehyde 3-phosphate <=> 1-Deoxy-D-xylulose 5-phosphate + CO2 (R05636, EC 2.2.1.7). Catalysed by 1-deoxy-D-xylulose-5-phosphate synthase: DEHRE_06680.
  [Enzyme]-cysteine + L-Cysteine => [Enzyme]-S-sulfanylcysteine. [Enzyme]-cysteine + L-Cysteine <=> [Enzyme]-S-sulfanylcysteine + L-Alanine (R07460, EC 2.8.1.7). Catalysed by cysteine desulfurase: DEHRE_06365.

Other genes on the map:
  DEHRE_05155: GTPase

Modules complete in this genome:
  Thiamine salvage pathway, HMP/HET => TMP (M00899)
